Glycerophospholipid metabolism in Candidatus Magnetobacterium bavaricum

Class: Membrane lipid metabolism. Proteins placed by automatic annotation (unreviewed entries).

Member: glycerol-3-phosphate dehydrogenase [NAD(P)(+)] (EC 1.1.1.94); glycerol-3-phosphate dehydrogenase (NAD(+)) (EC 1.1.1.8). Genes: gpsA (MBAV_005395, A0A0F3GKK9)
  sn-glycerol 3-phosphate + NAD(+) = dihydroxyacetone phosphate + NADH + H(+) [RHEA:11092]
  sn-glycerol 3-phosphate + NADP(+) = dihydroxyacetone phosphate + NADPH + H(+) [RHEA:11096]
